Organism: Lacimicrobium alkaliphilum. Proteins placed by automatic annotation (unreviewed entries).

Member: UDP-N-acetylglucosamine--undecaprenyl-phosphate N-acetylglucosaminephosphotransferase (EC 2.7.8.33). Genes: wecA (AT746_14075, A0A0U2ZJT6)
  di-trans,octa-cis-undecaprenyl phosphate + UDP-N-acetyl-alpha-D-glucosamine = N-acetyl-alpha-D-glucosaminyl-di-trans,octa-cis-undecaprenyl diphosphate + UMP [RHEA:28090]

Pathway: LPS O-antigen biosynthesis (bacterial outer membrane biogenesis) in Lacimicrobium alkaliphilum.
